Tetrahydrofolate biosynthesis in Acinetobacter boissieri

Class: Cofactor biosynthesis. Proteins placed by automatic annotation (unreviewed entries).

Sub-pathway: 2-amino-4-hydroxy-6-hydroxymethyl-7,8-dihydropteridine diphosphate from 7,8-dihydroneopterin triphosphate
Step 3 of 4: dihydroneopterin aldolase (EC 4.1.2.25). Genes: SAMN05421733_10817 (A0A1G6I9P6)
  7,8-dihydroneopterin = 6-hydroxymethyl-7,8-dihydropterin + glycolaldehyde [RHEA:10540]

Sub-pathway: 7,8-dihydrofolate from 2-amino-4-hydroxy-6-hydroxymethyl-7,8-dihydropteridine diphosphate and 4-aminobenzoate
Step 1 of 2: dihydropteroate synthase (EC 2.5.1.15). Genes: SAMN05421733_104186 (A0A1G6H9L8)
  (7,8-dihydropterin-6-yl)methyl diphosphate + 4-aminobenzoate = 7,8-dihydropteroate + diphosphate [RHEA:19949]
Step 2 of 2: tetrahydrofolate synthase (EC 6.3.2.17); dihydrofolate synthase (EC 6.3.2.12). Genes: SAMN05421733_10112 (A0A1G6GFW1)
  (6S)-5,6,7,8-tetrahydrofolyl-(gamma-L-Glu)(n) + L-glutamate + ATP = (6S)-5,6,7,8-tetrahydrofolyl-(gamma-L-Glu)(n+1) + ADP + phosphate + H(+) [RHEA:10580]
  7,8-dihydropteroate + L-glutamate + ATP = 7,8-dihydrofolate + ADP + phosphate + H(+) [RHEA:23584]
  (6R)-5,10-methylenetetrahydrofolyl-(gamma-L-Glu)(n) + L-glutamate + ATP = (6R)-5,10-methylenetetrahydrofolyl-(gamma-L-Glu)(n+1) + ADP + phosphate + H(+) [RHEA:51912]
  10-formyltetrahydrofolyl-(gamma-L-Glu)(n) + L-glutamate + ATP = 10-formyltetrahydrofolyl-(gamma-L-Glu)(n+1) + ADP + phosphate + H(+) [RHEA:51904]

Sub-pathway: 5,6,7,8-tetrahydrofolate from 7,8-dihydrofolate
Step 1 of 1: dihydrofolate reductase (EC 1.5.1.3). Genes: SAMN05421733_11037 (A0A1G6J6A8)
  (6S)-5,6,7,8-tetrahydrofolate + NADP(+) = 7,8-dihydrofolate + NADPH + H(+) [RHEA:15009]

Not placed at a step:
Other members. Genes: SAMN05421733_10816 (A0A1G6I9K6), SAMN05421733_11326 (A0A1G6JZ83)
